Pathway: Glutathione metabolism - Paraburkholderia kirstenboschensis
KEGG pathway pkf00480
Organism: Paraburkholderia kirstenboschensis (Prokaryotes > Bacteria > Betaproteobacteria > Paraburkholderia)
Derived from the reference map by orthology, which does not show that the pathway is active here.
Class: Metabolism > Metabolism of other amino acids

Glutathione biosynthesis, glutamate => glutathione (module M00118, complete in this genome):
1) L-Glutamate => gamma-L-Glutamyl-L-cysteine. ATP + L-Glutamate + L-Cysteine <=> ADP + Orthophosphate + gamma-L-Glutamyl-L-cysteine (R00894, EC 6.3.2.2). Catalysed by glutamate---cysteine ligase: gshA (RW095_35075), gshA (RW095_36630); glutamate---cysteine ligase / carboxylate-amine ligase: RW095_34960.
2) gamma-L-Glutamyl-L-cysteine => Glutathione. ATP + gamma-L-Glutamyl-L-cysteine + Glycine <=> ADP + Orthophosphate + Glutathione (R00497, EC 6.3.2.3). Catalysed by glutathione synthase: gshB (RW095_36635).

Further reactions:
5-Oxoproline => L-Glutamate. ATP + 5-Oxoproline + 2 H2O <=> ADP + Orthophosphate + L-Glutamate (R00251, EC 3.5.2.9). Catalysed by 5-oxoprolinase (ATP-hydrolysing) subunit A: RW095_14255, RW095_19715, RW095_08350, pxpA (RW095_34215); 5-oxoprolinase (ATP-hydrolysing) subunit B: pxpB (RW095_34205); 5-oxoprolinase (ATP-hydrolysing) subunit C: RW095_14265, RW095_34210.
Glutathione => Glutathione disulfide. Hydrogen peroxide + 2 Glutathione <=> Glutathione disulfide + 2 H2O (R00274, EC 1.11.1.9). Catalysed by glutathione peroxidase: RW095_25850.
Glutathione => Cys-Gly + L-Glutamate. Glutathione + H2O <=> Cys-Gly + L-Glutamate (R00494, EC 3.4.19.13). Catalysed by gamma-glutamyltranspeptidase / glutathione hydrolase: ggt (RW095_17510), RW095_21730, RW095_22180, RW095_04285, ggt (RW095_24205).
Cys-Gly => Glycine + L-Cysteine. Cys-Gly + H2O <=> L-Cysteine + Glycine (R00899, EC 3.4.11.1, 3.4.11.2). Catalysed by leucyl aminopeptidase: RW095_39370; aminopeptidase N: RW095_21170, pepN (RW095_23030).
Glutathione + L-Amino acid => (5-L-Glutamyl)-L-amino acid + Cys-Gly. Glutathione + L-Amino acid <=> Cys-Gly + (5-L-Glutamyl)-L-amino acid (R01262, EC 2.3.2.2). Catalysed by gamma-glutamyltranspeptidase / glutathione hydrolase: ggt, RW095_21730, RW095_22180, RW095_04285.
RX + Glutathione => R-S-Glutathione. RX + Glutathione <=> Halide + R-S-Glutathione (R03522, EC 2.5.1.18). Catalysed by glutathione S-transferase: RW095_15585, RW095_21165, RW095_28075, RW095_29080, RW095_32325, RW095_34180, RW095_38355, RW095_39605, RW095_41025, RW095_09195, RW095_10875.
R-S-Glutathione => R-S-Cysteinylglycine + L-Glutamate. R-S-Glutathione + H2O <=> R-S-Cysteinylglycine + L-Glutamate (R03916, EC 2.3.2.2). Catalysed by gamma-glutamyltranspeptidase / glutathione hydrolase: ggt, RW095_21730, RW095_22180, RW095_04285.
R-S-Cysteinylglycine => S-Substituted L-cysteine + Glycine. R-S-Cysteinylglycine + H2O <=> S-Substituted L-cysteine + Glycine (R04951, EC 3.4.11.1, 3.4.11.2). Catalysed by leucyl aminopeptidase: RW095_39370; aminopeptidase N: RW095_21170, pepN.
Glutathione <=> Cys-Gly + 5-Oxoproline (R11861, EC 4.3.2.7). Catalysed by glutathione-specific gamma-glutamylcyclotransferase: RW095_32305.
Glutathione => Glutathione disulfide. 2 Glutathione + ROOH <=> Glutathione disulfide + H2O + ROH (R12578, EC 1.11.1.27). Catalysed by glutaredoxin/glutathione-dependent peroxiredoxin: RW095_32940.
NADP+ => NADPH. Isocitrate + NADP+ <=> 2-Oxoglutarate + CO2 + NADPH + H+ (R00267, EC 1.1.1.42). Catalysed by isocitrate dehydrogenase: icd (RW095_31395), RW095_13100.
NADP+ => NADPH. 6-Phospho-D-gluconate + NADP+ <=> D-Ribulose 5-phosphate + CO2 + NADPH + H+ (R01528, EC 1.1.1.44). Catalysed by 6-phosphogluconate dehydrogenase: gnd (RW095_21385), gndA (RW095_11900).
NADP+ => NADPH. beta-D-Glucose 6-phosphate + NADP+ <=> D-Glucono-1,5-lactone 6-phosphate + NADPH + H+ (R02736, EC 1.1.1.363, 1.1.1.49). Catalysed by glucose-6-phosphate 1-dehydrogenase: zwf (RW095_39575), zwf (RW095_09135), zwf (RW095_13785).
Putrescine => Spermidine. S-Adenosylmethioninamine + Putrescine <=> 5'-Methylthioadenosine + Spermidine (R01920, EC 2.5.1.16). Catalysed by spermidine synthase: speE (RW095_32595).
Cadaverine => Aminopropylcadaverine. S-Adenosylmethioninamine + Cadaverine <=> 5'-Methylthioadenosine + Aminopropylcadaverine (R08359, EC 2.5.1.16). Catalysed by spermidine synthase: speE.

Modules complete in this genome:
Glutathione biosynthesis, glutamate => glutathione (M00118)
